# Cellular respiration > oxidative phosphorylation > ATP synthase complex > assembly > chaperone (ATP12)

Organism: Lupinus albus
Source: MapMan bin assignment (PLAZA 5.0)

Genes assigned to this bin (1):
- Lalb_Chr14g0362991

Identifier: 2.4.6.3.3
Parent bin: Cellular respiration > oxidative phosphorylation > ATP synthase complex > assembly
